Pathway: Amoebiasis - Ochotona curzoniae (black-lipped pika)
KEGG pathway ocz05146
Organism: Ochotona curzoniae (black-lipped pika) (Eukaryotes > Animals > Mammals > Lagomorpha)
Derived from the reference map by orthology, which does not show that the pathway is active here.
Class: Human Diseases > Infectious disease: parasitic

## Interactions and regulation (reference wiring, genes placed by orthology)
121151945 [HSPB1]/121167978 [HSPB1] indirectly inhibits NFKB1/RELA.
GNAQ/GNA11/GNA14 indirectly activates PLCB2 group (PLCB2, PLCB3, PLCB1, PLCB4).
PLCB2 group activates PRKCA/PRKCB/PRKCG via Diacylglycerol.
GNAS/121161676 [GNAS] indirectly activates ADCY1.
IL1B activates IL1R1/IL1R2.
IL1R1/IL1R2 indirectly activates NFKB1/RELA.
The complex of CD14 + TLR2/TLR4/121167648 [TLR4] indirectly activates NFKB1/RELA.
ITGB2/ITGAM/121167174 [ITGB2] activates PIK3R1 group (PIK3R1, PIK3R2, PIK3CD, PIK3CA, PIK3CB, 121154758 [PIK3R1_2_3]).
PIK3R1 group indirectly activates Hydrogen peroxide.
PRDX1 inhibits Hydrogen peroxide.

## Genes
PIK3CD (121161475): phosphatidylinositol 4,5-bisphosphate 3-kinase catalytic subunit delta isoform isoform X1 [K00922; EC 2.7.1.153]
PIK3CA (121171187): phosphatidylinositol 4,5-bisphosphate 3-kinase catalytic subunit alpha isoform isoform X1 [K00922; EC 2.7.1.153]
PIK3CB (121172364): phosphatidylinositol 4,5-bisphosphate 3-kinase catalytic subunit beta isoform [K00922; EC 2.7.1.153]
ARG1 (121146106): arginase [K01476; EC 3.5.3.1]
ARG2 (121153021): arginase [K01476; EC 3.5.3.1]
CASP3 (121146714): caspase 3 [K02187; EC 3.4.22.56]
NFKB1 (121146973): nuclear factor NF-kappa-B p105 subunit [K02580]
121154758: phosphatidylinositol 3-kinase regulatory subunit gamma isoform X1 [K02649]
PIK3R1 (121155633): phosphatidylinositol 3-kinase regulatory subunit alpha isoform X1 [K02649]
PIK3R2 (121163290): phosphatidylinositol 3-kinase regulatory subunit beta [K02649]
PRKCA (121162506): (RefSeq) protein kinase C alpha type isoform X1 [K02677; EC 2.7.11.13]
TNF (121161949): tumor necrosis factor superfamily, member 2 [K03156]
C8A (121155353): complement component 8 subunit alpha [K03997]
C8B (121155352): complement component 8 subunit beta [K03998]
C8G (121144893): complement component 8 subunit gamma [K03999]
C9 (121154493): complement component 9 [K04000]
PRKACB (121161067): (RefSeq) cAMP-dependent protein kinase catalytic subunit beta isoform X1 [K04345; EC 2.7.11.11]
PRKACA (121163359): (RefSeq) cAMP-dependent protein kinase catalytic subunit alpha isoform X1 [K04345; EC 2.7.11.11]
121169193: cAMP-dependent protein kinase catalytic subunit alpha-like [K04345; EC 2.7.11.11]
IL1R1 (121165419): (RefSeq) interleukin-1 receptor type 1 [K04386]
IL1R2 (121165227): (RefSeq) interleukin-1 receptor type 2 isoform X1 [K04387]
CD14 (121151191): (RefSeq) monocyte differentiation antigen CD14 [K04391]
121151945: heat shock protein beta-1 [K04455]
121167978: heat shock protein beta-1 [K04455]
IL1B (121165081): interleukin 1 beta [K04519]
GNAS (121161675): (RefSeq) guanine nucleotide-binding protein G(s) subunit alpha isoforms XLas isoform X1 [K04632]
121161676: neuroendocrine secretory protein 55-like [K04632]
GNAQ (121162037): (RefSeq) guanine nucleotide-binding protein G(q) subunit alpha isoform X1 [K04634]
GNA11 (121163178): (RefSeq) guanine nucleotide-binding protein subunit alpha-11 [K04635]
GNA14 (121162036): guanine nucleotide-binding protein subunit alpha-14 isoform X1 [K04636]
IFNG (121162848): interferon gamma [K04687]
RELA (121150118): transcription factor p65 [K04735]
IL6 (121145860): interleukin-6 [K05405]
IL12A (121152714): interleukin-12 subunit alpha [K05406]
IL12B (121153321): interleukin-12 subunit beta [K05425]
CSF2 (121153744): granulocyte-macrophage colony-stimulating factor [K05427]
121167508: granulocyte-macrophage colony-stimulating factor-like [K05427]
IL10 (121159854): interleukin-10 [K05443]
LAMC1 (121160078): laminin, gamma 1 [K05635]
LAMB1 (121170901): laminin, beta 1 [K05636]
LAMA2 (121146254): laminin, alpha 1/2 [K05637]
LAMA1 (121149919): laminin, alpha 1/2 [K05637]
ACTN1 (121153014): (RefSeq) alpha-actinin-1 isoform X1 [K05699]
ACTN4 (121153668): (RefSeq) alpha-actinin-4 isoform X1 [K05699]
VCL (121153422): (RefSeq) vinculin isoform X1 [K05700]
FN1 (121160567): (RefSeq) fibronectin isoform X1 [K05717]
PLCB2 (121148559): (RefSeq) 1-phosphatidylinositol 4,5-bisphosphate phosphodiesterase beta-2 isoform X1 [K05858; EC 3.1.4.11]
PLCB3 (121150217): (RefSeq) 1-phosphatidylinositol 4,5-bisphosphate phosphodiesterase beta-3 isoform X1 [K05858; EC 3.1.4.11]
PLCB1 (121157016): (RefSeq) 1-phosphatidylinositol 4,5-bisphosphate phosphodiesterase beta-1 isoform X1 [K05858; EC 3.1.4.11]
PLCB4 (121157174): (RefSeq) 1-phosphatidylinositol 4,5-bisphosphate phosphodiesterase beta-4 isoform X1 [K05858; EC 3.1.4.11]
COL1A2 (121145689): collagen type I alpha [K06236]
COL1A1 (121169711): collagen type I alpha [K06236]
COL4A4 (121158157): (RefSeq) collagen alpha-4(IV) chain [K06237]
COL4A3 (121158158): (RefSeq) collagen alpha-3(IV) chain [K06237]
COL4A1 (121163468): (RefSeq) collagen alpha-1(IV) chain [K06237]
COL4A2 (121163757): (RefSeq) collagen alpha-2(IV) chain [K06237]
121168088: collagen alpha-4(IV) chain-like [K06237]
COL4A5 (121169268): (RefSeq) collagen alpha-5(IV) chain isoform X1 [K06237]
COL4A6 (121169505): (RefSeq) collagen alpha-6(IV) chain [K06237]
LAMA3 (121159528): laminin, alpha 3/5 [K06240]
LAMA5 (121161650): laminin, alpha 3/5 [K06240]
LAMA4 (121158438): laminin, alpha 4 [K06241]
LAMB2 (121165693): laminin, beta 2 [K06243]
LAMB3 (121159860): laminin, beta 3 [K06244]
LAMC3 (121145100): laminin, gamma 3 [K06247]
121171490: antigen-presenting glycoprotein CD1d-like isoform X1 [K06448]
121171491: antigen-presenting glycoprotein CD1d-like [K06448]
121171492: antigen-presenting glycoprotein CD1d-like [K06448]
121171520: T-cell surface glycoprotein CD1b-2-like [K06448]
121171559: T-cell surface glycoprotein CD1e, membrane-associated-like [K06448]
121171562: T-cell surface glycoprotein CD1a-like [K06448]
121171564: T-cell surface glycoprotein CD1a-like [K06448]
121171565: T-cell surface glycoprotein CD1a-like [K06448]
121171566: T-cell surface glycoprotein CD1a-like [K06448]
121171567: T-cell surface glycoprotein CD1a-like [K06448]
121171568: T-cell surface glycoprotein CD1a-like [K06448]
121171608: antigen-presenting glycoprotein CD1d-like [K06448]
121171635: T-cell surface glycoprotein CD1b-2-like [K06448]
121171636: T-cell surface glycoprotein CD1b-2-like [K06448]
121171639: T-cell surface glycoprotein CD1b-2-like [K06448]
ITGAM (121151510): (RefSeq) integrin alpha-M isoform X1 [K06461]
ITGB2 (121160714): (RefSeq) integrin beta-2 [K06464]
121167174: integrin beta-2-like [K06464]
RAB5A (121144876): (RefSeq) ras-related protein Rab-5A isoform X1 [K07887]
RAB5B (121158943): (RefSeq) ras-related protein Rab-5B isoform X1 [K07888]
121166569: ras-related protein Rab-5C [K07889]
RAB5C (121169854): (RefSeq) ras-related protein Rab-5C [K07889]
RAB7A (121166158): (RefSeq) ras-related protein Rab-7a [K07897; EC 3.6.5.2]
RAB7B (121159986): (RefSeq) ras-related protein Rab-7b [K07898]
ADCY1 (121145781): adenylate cyclase 1 [K08041; EC 4.6.1.1]
CXCL8 (121147030): interleukin 8 [K10030]
TLR2 (121146964): (RefSeq) toll-like receptor 2 isoform X1 [K10159]
TLR4 (121144779): (RefSeq) toll-like receptor 4 isoform X1 [K10160]
121167648: toll-like receptor 4 isoform X1 [K10160]
NOS2 (121169855): nitric-oxide synthase, inducible [K13241; EC 1.14.13.39]
PRDX1 (121154745): (RefSeq) peroxiredoxin-1 [K13279; EC 1.11.1.24]
TGFB1 (121153624): transforming growth factor beta-1 [K13375]
121153777: transforming growth factor beta-1 [K13375]
TGFB2 (121159879): transforming growth factor beta-2 [K13376]
TGFB3 (121153129): transforming growth factor beta-3 [K13377]
SERPINB6 (121159056): serpin B [K13963]
SERPINB9 (121159057): serpin B [K13963]
121159580: serpin B [K13963]
121159581: serpin B [K13963]
SERPINB10 (121159721): serpin B [K13963]
121167774: serpin B [K13963]
121167780: serpin B [K13963]
PRKCB (121151603): classical protein kinase C beta type [K19662; EC 2.7.11.13]
PRKCG (121154931): classical protein kinase C gamma type [K19663; EC 2.7.11.13]
